Microbacterium hominis 01094

Carbohydrate-active enzymes of this genome, by CAZy family (locus or protein name [GenBank protein]).
Taxonomy ID: 162426
Lineage: cellular organisms; Bacteria; Bacillati; Actinomycetota; Actinomycetes; Micrococcales; Microbacteriaceae; Microbacterium
Glycoside Hydrolases (GH) in 94 proteins; GlycosylTransferases (GT) in 56 proteins; Polysaccharide Lyases (PL) in 1 proteins; Carbohydrate Esterases (CE) in 3 proteins; Carbohydrate-Binding Modules (CBM) in 21 proteins

GH1
  IC745_06135 [QOC26959.1]
  IC745_07095 [QOC27131.1]
GH2
  IC745_07730 [QOC27249.1]
  IC745_03930 [QOC26567.1]
  IC745_11285 [QOC24951.1]
  IC744_00640 [QOC28999.1]
  IC744_09600 [QOC27740.1]
  IC744_13485 [QOC28394.1]
GH3
  IC745_04400 [QOC26649.1]
  IC745_07785 [QOC27258.1]
  IC745_03695 [QOC26526.1]
  IC745_07695 [QOC27242.1]
  IC745_09165 [QOC24568.1]
  IC745_04370 [QOC26643.1]
GH5
  IC745_03010 [QOC26395.1]
  IC745_04750 [QOC26712.1]
GH6
  IC745_03120 [QOC26417.1]
GH13
  IC745_05995 [QOC26933.1]
  IC745_05840 [QOC26906.1]
  IC745_05960 [QOC26927.1]
  IC745_03650 (TreY) [QOC26518.1]
  IC745_13815 [QOC27487.1]
  IC745_08350 [QOC24415.1]
  IC745_11855 [QOC25053.1]
  IC744_01210 [QOC29099.1]
  IC744_03165 [QOC30328.1]
GH15
  IC745_00220 [QOC25889.1]
  IC745_00445 [QOC25933.1]
  IC744_05910 [QOC29868.1]
  IC744_06135 [QOC29911.1]
GH16
  IC745_02730 [QOC26349.1]
GH18+CBM5+CBM5
  IC745_03915 [QOC26564.1]
GH20
  IC745_02455 [QOC26302.1]
GH30
  IC745_07675 [QOC27239.1]
GH30+CBM13
  IC745_07870 [QOC27273.1]
GH31
  IC745_02550 (YicI) [QOC26319.1]
  IC745_00215 [QOC25888.1]
  IC744_08225 (YicI) [QOC30264.1]
  IC744_05905 [QOC29867.1]
GH31+CBM20
  IC745_00250 [QOC25895.1]
  IC744_05940 [QOC29874.1]
GH31+CBM35
  IC745_00245 [QOC25894.1]
  IC744_05935 [QOC29873.1]
GH32
  IC745_07180 [QOC27392.1]
  IC744_12930 [QOC30465.1]
GH32+CBM38
  IC745_07170 [QOC27145.1]
GH35
  IC745_07850 [QOC27269.1]
  IC744_13605 [QOC28412.1]
GH36
  IC745_07825 [QOC27264.1]
GH42
  IC745_07550 [QOC27215.1]
GH43
  IC745_08590 [QOC24461.1]
  IC745_08655 [QOC24472.1]
GH43+CBM22+CBM91
  IC745_09490 [QOC24626.1]
  IC744_15250 [QOC28690.1]
GH43+GH43
  IC745_08600 [QOC24463.1]
GH51
  IC745_03700 [QOC26527.1]
  IC745_07855 [QOC27270.1]
  IC744_13610 [QOC28413.1]
  IC744_09365 [QOC27700.1]
GH65
  IC745_09705 [QOC24665.1]
  IC744_15460 [QOC28725.1]
GH68
  IC745_07195 [QOC27393.1]
  IC744_12945 [QOC30466.1]
GH77
  IC745_05190 (MalQ) [QOC26792.1]
GH78
  IC745_11310 [QOC24956.1]
  IC745_07600 [QOC27224.1]
  IC745_07685 [QOC27241.1]
  IC744_00665 (fragment) [QOC29004.1]
  IC744_13355 [QOC28371.1]
  IC744_13440 [QOC28386.1]
GH91
  IC745_04155 (fragment) [QOC26604.1]
  IC745_04160 (fragment) [QOC26605.1]
GH92
  IC745_06575 [QOC27035.1]
GH127
  IC745_07590 [QOC27222.1]
  IC744_13345 [QOC28370.1]
GH136
  IC745_11305 [QOC24955.1]
  IC744_00660 [QOC29003.1]
GH175
  IC745_07630 [QOC27230.1]
  IC744_13385 [QOC28377.1]
GH176
  IC745_11620 [QOC25008.1]
  IC744_00975 [QOC29056.1]
GHnc
  IC745_07165 [QOC27144.1]
  IC745_09830 [QOC24688.1]
  IC744_15590 [QOC28747.1]
  IC745_06470 [QOC27379.1]
  IC744_12215 [QOC30452.1]
GT2
  IC745_01750 [QOC26168.1]
  IC745_03920 [QOC26565.1]
  IC745_03570 [QOC26502.1]
  IC745_03035 [QOC26400.1]
  IC745_01745 [QOC26167.1]
  IC745_01765 [QOC26171.1]
  IC745_01890 [QOC26195.1]
  IC745_01775 [QOC26173.1]
  IC745_01780 [QOC26174.1]
  IC745_13030 [QOC25251.1]
  IC745_02945 [QOC26386.1]
  IC745_03130 [QOC26419.1]
  IC745_04250 [QOC26621.1]
  IC745_12690 [QOC25189.1]
  IC745_01795 [QOC26177.1]
  IC744_07450 [QOC30133.1]
  IC744_07460 [QOC30135.1]
  IC744_07465 [QOC30136.1]
  IC744_07480 [QOC30379.1]
  IC744_02375 [QOC29276.1]
  IC744_09235 [QOC30409.1]
  IC744_07435 [QOC30131.1]
  IC744_07430 [QOC30130.1]
  IC744_07570 [QOC30155.1]
  IC744_02035 [QOC29221.1]
GT4
  IC745_00415 [QOC25928.1]
  IC745_06585 [QOC27037.1]
  IC745_03045 [QOC26402.1]
  IC745_15425 (GlgA) [QOC25678.1]
  IC745_04190 [QOC26610.1]
  IC745_03050 [QOC26403.1]
  IC745_04175 [QOC26608.1]
  IC745_06590 [QOC27038.1]
  IC744_06105 [QOC29906.1]
GT9
  IC745_01880 [QOC26193.1]
  IC744_07560 [QOC30153.1]
GT20
  IC745_13330 [QOC25304.1]
  IC744_02675 [QOC29324.1]
GT28
  IC745_15870 [QOC25763.1]
  IC744_05215 [QOC29751.1]
GT35
  IC745_16045 [QOC27513.1]
  IC744_05390 (fragment) [QOC30352.1]
GT39
  IC745_11845 [QOC25051.1]
  IC744_01200 [QOC29097.1]
GT51
  IC745_09885 [QOC24698.1]
  IC744_15645 [QOC28757.1]
GT94
  IC745_03015 [QOC26396.1]
GT119
  IC745_15875 (FtsW) [QOC25764.1]
  IC744_05220 (FtsW) [QOC29752.1]
  IC745_04960 [QOC26753.1]
  IC744_10690 [QOC27930.1]
GTnc
  IC745_01710 [QOC26161.1]
  IC745_01895 [QOC26196.1]
  IC745_03055 [QOC26404.1]
  IC745_01770 [QOC26172.1]
  IC744_07455 [QOC30134.1]
PL31
  IC745_02950 [QOC26387.1]
CE7
  IC745_06975 [QOC27107.1]
CE9
  IC745_02460 (NagA) [QOC26303.1]
  IC744_08140 (NagA) [QOC30387.1]
CBM32+CBM32+CBM32+GH5+CBM32
  IC745_04730 [QOC26709.1]
CBM48+GH13
  IC745_13810 (GlgB) [QOC25394.1]
  IC745_13820 (GlgX) [QOC25395.1]
  IC745_03595 (TreZ) [QOC26507.1]
  IC745_03655 (GlgX) [QOC26519.1]
  IC744_03160 (GlgB) [QOC29406.1]
CBM50
  IC745_00200 [QOC25885.1]
  IC744_05890 [QOC29864.1]
CBM50+CBM50+GH184
  IC745_15930 [QOC25775.1]
  IC744_05275 [QOC29761.1]